EMBL GEMs Salisediminibacterium haloalkalitolerans 10nlg: Transport
Organism: Salisediminibacterium haloalkalitolerans 10nlg
73 reactions and 81 genes.
The model file names no subsystems; reactions are grouped by the subsystem or pathway that their identifiers have in BiGG, VMH, KEGG or MetaCyc, so a group may be only a fragment of its pathway.

- H+ [extracellular space] + 2 Hydroxymethyl phenol [extracellular space] <-> H+ [cytosol] + 2 Hydroxymethyl phenol [cytosol]. 2  hydroxymethyl phenol transport inout via proton symport, no gene assigned.
- H+ [extracellular space] + 2-Phosphoglycolate [extracellular space] <-> 2-Phosphoglycolate [cytosol] + H+ [cytosol]. 2 Phosphoglycolate transport inout via proton symport, no gene assigned.
- 3'-AMP [extracellular space] + H+ [extracellular space] <-> H+ [cytosol] + 3'-AMP [cytosol]. 3  AMP transport inout via proton symport, no gene assigned.
- 3'-cmp [extracellular space] + H+ [extracellular space] <-> H+ [cytosol] + 3'-cmp [cytosol]. 3  CMP transport in via proton symport, no gene assigned.
- 3'-GMP [extracellular space] + H+ [extracellular space] <-> H+ [cytosol] + 3'-GMP [cytosol]. Guanosine 3  phsophate transport inout via proton symport, no gene assigned.
- 3'-UMP [extracellular space] + H+ [extracellular space] <-> H+ [cytosol] + 3'-UMP [cytosol]. 3  UMP transport in via proton symport, no gene assigned.
- 5-Methylthio-D-ribose [extracellular space] + H+ [extracellular space] <-> 5-Methylthio-D-ribose [cytosol] + H+ [cytosol]. 5 Methylthio D ribose transport inout via proton symport, no gene assigned.
- L Arabinitol [extracellular space] <-> L Arabinitol [cytosol]. L arabinitol transport via passive diffusion, no gene assigned.
- Phosphoenolpyruvate [cytosol] + N-Acetyl-D-glucosamine [extracellular space] -> N-Acetyl-D-glucosamine 6-phosphate [cytosol] + Pyruvate [cytosol]. N-Acetyl-D-glucosamine transport via PEP:Pyr PTS, encoded by WP_093071931.1.
- N-Acetyl-D-mannosamine [extracellular space] + H+ [extracellular space] -> N-Acetyl-D-mannosamine [cytosol] + H+ [cytosol]. N acetyl D mannosamine proton symport, no gene assigned.
- ATP [cytosol] + H2O [cytosol] + L-Arabinose [extracellular space] -> ADP [cytosol] + L-Arabinose [cytosol] + H+ [cytosol] + Phosphate [cytosol]. L-arabinose transport via ABC system (EC 3.6.3.17), encoded by WP_093074922.1 and WP_093074928.1 and WP_093074931.1.
- Phosphoenolpyruvate [cytosol] + Arbutin [extracellular space] -> Arbutin 6-phosphate [cytosol] + Pyruvate [cytosol]. Arbutin transport via PEPPyr PTS, no gene assigned.
- L-Asparagine [extracellular space] + H+ [extracellular space] <-> L-Asparagine [cytosol] + H+ [cytosol]. L asparagine reversible transport via proton symport, encoded by WP_093073095.1.
- L-Aspartate [extracellular space] + H+ [extracellular space] <-> L-Aspartate [cytosol] + H+ [cytosol]. L aspartate reversible transport via proton symport, encoded by WP_093073095.1.
- ATP [cytosol] + Calcium [cytosol] + H2O [cytosol] -> ADP [cytosol] + H+ [cytosol] + Phosphate [cytosol] + Calcium [extracellular space]. Calcium efflux  via ABC system (EC 3.6.3, 3.6.3.8), encoded by WP_093073215.1.
- ATP [cytosol] + Cadmium [cytosol] + H2O [cytosol] -> ADP [cytosol] + H+ [cytosol] + Phosphate [cytosol] + Cadmium [extracellular space]. Cadmium transport out via ABC system (EC 3.6.3.46), encoded by WP_093072006.1 or WP_093072494.1.
- ATP [cytosol] + H2O [cytosol] + Cellulose (n=6 repeating units) [extracellular space] -> ADP [cytosol] + H+ [cytosol] + Phosphate [cytosol] + Cellulose (n=6 repeating units) [cytosol]. Oligo-cellulose (6) transport via ABC system, no gene assigned.
- Phosphoenolpyruvate [cytosol] + Cellobiose [extracellular space] -> Pyruvate [periplasm] + 6pgg c [cytosol]. Cellobiose transport via PEP:Pyr PTS, encoded by WP_093074326.1.
- ATP [cytosol] + H2O [cytosol] + Choline [extracellular space] -> ADP [cytosol] + Choline [cytosol] + H+ [cytosol] + Phosphate [cytosol]. Choline transport via ABC system, encoded by WP_093072244.1 and WP_093072245.1.
- Citrate [extracellular space] + H+ [extracellular space] + Nickel [extracellular space] -> Citrate [cytosol] + H+ [cytosol] + Nickel [cytosol]. Citrate transport in via Ni complex, no gene assigned.
- ATP [cytosol] + H2O [cytosol] + Co2+ [extracellular space] -> ADP [cytosol] + Co2+ [cytosol] + H+ [cytosol] + Phosphate [cytosol]. Cobalt transport via ABC system, encoded by WP_093073139.1 and WP_093073140.1 and WP_093073141.1.
- ATP [cytosol] + H2O [cytosol] + L-Carnitine [extracellular space] -> ADP [cytosol] + L-Carnitine [cytosol] + H+ [cytosol] + Phosphate [cytosol]. L-carnitine transport via ABC system, encoded by WP_093072244.1 and WP_093072245.1.
- Cytidine [extracellular space] + H+ [extracellular space] -> Cytidine [cytosol] + H+ [cytosol]. Cytidine transport in via proton symport, encoded by WP_093074144.1.
- H+ [extracellular space] + Diacetyl [cytosol] -> H+ [cytosol] + Diacetyl [extracellular space]. Diacetyl transport out via proton antiport, no gene assigned.
- D-Alanine [extracellular space] + H+ [extracellular space] <-> D-Alanine [cytosol] + H+ [cytosol]. D-alanine transport via proton symport, encoded by WP_093071976.1 or WP_093074788.1.
- Dodecanoate (n-C12:0) [periplasm] + H+ [periplasm] -> Dodecanoate (n-C12:0) [cytosol] + H+ [cytosol]. Dodecanoate transport via proton symport, no gene assigned.
- H+ [extracellular space] + Dextrin [extracellular space] -> H+ [cytosol] + Dextrin [cytosol]. Dextrin transport in via proton symport, no gene assigned.
- H+ [extracellular space] + D-Serine [extracellular space] <-> H+ [cytosol] + D-Serine [cytosol]. D-serine transport via proton symport, encoded by WP_093074788.1.
- Ethanolamine [extracellular space] + H+ [extracellular space] -> Ethanolamine [cytosol] + H+ [cytosol]. Ethanolamine transport inout via proton symport, encoded by WP_093072781.1.
- ATP [cytosol] + H2O [cytosol] + Fe2+ [extracellular space] -> ADP [cytosol] + Fe2+ [cytosol] + H+ [cytosol] + Phosphate [cytosol]. Iron (II) transport via ABC system, encoded by WP_093072675.1 or WP_093072708.1 or WP_093074880.1 or (WP_093072506.1 and WP_093072507.1 and WP_093072508.1).
- Phosphoenolpyruvate [cytosol] + D-Fructose [extracellular space] -> D-Fructose 1-phosphate [cytosol] + Pyruvate [cytosol]. D-fructose transport via PEP:Pyr PTS, encoded by WP_093073239.1 or (WP_093072923.1 and WP_093072924.1 and WP_093073239.1).
- H+ [extracellular space] + D Gluconate [extracellular space] -> H+ [cytosol] + D Gluconate [cytosol]. D gluconate transport via proton symport, no gene assigned.
- Phosphoenolpyruvate [cytosol] + D-Glucose [extracellular space] -> D-Glucose 6-phosphate [cytosol] + Pyruvate [cytosol]. D-glucose transport via PEP:Pyr PTS, encoded by WP_093072923.1 and WP_093072924.1 and WP_093074312.1.
- D-Glucuronate [extracellular space] + H+ [extracellular space] <-> D-Glucuronate [cytosol] + H+ [cytosol]. D-glucuronate transport via proton symport, reversible, no gene assigned.
- ATP [cytosol] + H2O [cytosol] + Glycine betaine [extracellular space] -> ADP [cytosol] + Glycine betaine [cytosol] + H+ [cytosol] + Phosphate [cytosol]. Glycine betaine transport via ABC system, encoded by (WP_093072244.1 and WP_093072245.1) or (WP_093072065.1 and WP_093072066.1 and WP_093075464.1) or (WP_093072496.1 and WP_093072497.1 and WP_093072529.1).
- Glycine betaine [extracellular space] + H+ [extracellular space] <-> Glycine betaine [cytosol] + H+ [cytosol]. Glycine betaine transport via proton symport, reversible, encoded by WP_093074963.1 or WP_093075367.1.
- ATP [cytosol] + H2O [cytosol] + Glycerol 3-phosphate [extracellular space] -> ADP [cytosol] + Glycerol 3-phosphate [cytosol] + H+ [cytosol] + Phosphate [cytosol]. Sn-Glycerol 3-phosphate transport via ABC system (EC 3.6.3.20), encoded by WP_093072736.1 and WP_093073756.1 and WP_093073759.1 and WP_093073797.1.
- Glycerol [extracellular space] -> Glycerol [cytosol]. Glycerol transport via uniport (facilitated diffusion), encoded by WP_093072770.1.
- H+ [periplasm] + Hexadecanoate (n-C16:0) [periplasm] -> H+ [cytosol] + Hexadecanoate (n-C16:0) [cytosol]. Hexadecanoate transport via proton symport, encoded by WP_093071615.1.
- Hg2+ [extracellular space] <-> Hg2+ [cytosol]. Mercury transport, encoded by WP_093074392.1.
- H+ [extracellular space] + Hydroquinone [extracellular space] <-> H+ [cytosol] + Hydroquinone [cytosol]. Hydroquinone transport inout via proton symport, no gene assigned.
- Phosphoenolpyruvate [cytosol] + Lactose [extracellular space] -> Pyruvate [cytosol] + Lactose-6-phosphate [cytosol]. Lactose transport via PEP:Pyr PTS, encoded by WP_093072973.1 and WP_093072974.1.
- L-Lactate [cytosol] + Sodium [cytosol] + 2 H+ [extracellular space] + L-Malate [extracellular space] -> 2 H+ [cytosol] + L-Malate [cytosol] + L-Lactate [extracellular space] + Sodium [extracellular space]. Malate HNa lactate antiporter, encoded by WP_093073912.1.
- H+ [extracellular space] + L-Malate [extracellular space] <-> H+ [cytosol] + L-Malate [cytosol]. L malate reversible transport via proton symport, encoded by WP_093073095.1.
- ATP [cytosol] + H2O [cytosol] + Maltose [extracellular space] -> ADP [cytosol] + H+ [cytosol] + Maltose [cytosol] + Phosphate [cytosol]. Maltose transport via ABC system (EC 3.6.3.19), encoded by (WP_093071941.1 and WP_093071942.1 and WP_093071943.1) or (WP_093072736.1 and WP_093073756.1 and WP_093073759.1 and WP_093073797.1).
- ATP [cytosol] + H2O [cytosol] + Maltoheptaose [extracellular space] -> ADP [cytosol] + H+ [cytosol] + Maltoheptaose [cytosol] + Phosphate [cytosol]. MALTHPabc, no gene assigned.
- Phosphoenolpyruvate [cytosol] + Maltose [extracellular space] -> Maltose 6'-phosphate [cytosol] + Pyruvate [cytosol]. Maltose transport via PEP:Pyr PTS, encoded by WP_093072923.1 and WP_093072924.1 and WP_093073025.1.
- ATP [cytosol] + H2O [cytosol] + L-Methionine [extracellular space] -> ADP [cytosol] + H+ [cytosol] + L-Methionine [cytosol] + Phosphate [cytosol]. L-methionine transport via ABC system, encoded by WP_093073934.1 and WP_093073936.1 and WP_093073938.1.
- ATP [cytosol] + H2O [cytosol] + L Methionine S oxide [extracellular space] -> ADP [cytosol] + H+ [cytosol] + Phosphate [cytosol] + L Methionine S oxide [cytosol]. L methionine S oxide transport via ABC system, encoded by WP_093073934.1 and WP_093073936.1 and WP_093073938.1.
- Magnesium [extracellular space] -> Magnesium [cytosol]. Magnesium transport in/out via permease (no H+), encoded by WP_093072473.1.
- ATP [cytosol] + H2O [cytosol] + Mn2+ [extracellular space] -> ADP [cytosol] + H+ [cytosol] + Mn2+ [cytosol] + Phosphate [cytosol]. Manganese transport via ABC system (EC 3.6.3.35), encoded by WP_093071639.1 or (WP_093072382.1 and WP_093072383.1).
- Sodium [cytosol] + 2 H+ [extracellular space] -> 2 H+ [cytosol] + Sodium [extracellular space]. Sodium proton antiporter (H:NA is 2), encoded by WP_093072948.1.
- H+ [periplasm] + Ammonium [periplasm] -> H+ [cytosol] + Ammonium [cytosol]. Ammonia ireversible transport (periplasm), encoded by WP_093072225.1.
- H+ [extracellular space] + Nitrate [extracellular space] -> H+ [cytosol] + Nitrate [cytosol]. Nitrate transport in via proton symport, no gene assigned.
- H+ [periplasm] + Undecaprenyl diphosphate galactose-rhamnose-mannose-abequose-acetyl [cytosol] -> H+ [cytosol] + Undecaprenyl diphosphate galactose-rhamnose-mannose-abequose-acetyl [periplasm]. O-antigen unit (O5) translocase, no gene assigned.
- Undecaprenyl diphosphate galactose-rhamnose-mannose-abequose-acetyl [periplasm] -> Undecaprenyl diphosphate galactose-rhamnose-mannose-abequose-acetyl [extracellular space]. O-antigen unit (O5) translocase, no gene assigned.
- ATP [cytosol] + H2O [cytosol] + Phosphate [extracellular space] -> ADP [cytosol] + H+ [cytosol] + 2 Phosphate [cytosol]. Phosphate transport via ABC system (EC 3.6.3.27), encoded by WP_093072958.1 or (WP_093072955.1 and WP_093072956.1 and WP_093072957.1 and WP_093072958.1).
- 3 Sodium [extracellular space] + Phosphate [extracellular space] -> 3 Sodium [cytosol] + Phosphate [cytosol]. Phosphate transport in/out via three Na+ symporter, encoded by WP_093072391.1.
- ATP [cytosol] + H2O [cytosol] + L-Proline [extracellular space] -> ADP [cytosol] + H+ [cytosol] + Phosphate [cytosol] + L-Proline [cytosol]. L-proline transport via ABC system, encoded by (WP_093072244.1 and WP_093072245.1) or (WP_093072065.1 and WP_093072066.1 and WP_093075464.1).
- H+ [extracellular space] + Sulfate [extracellular space] -> H+ [cytosol] + Sulfate [cytosol]. Sulfate transport in via proton symport, encoded by WP_093072479.1 or WP_093073812.1.
- Sulfur [extracellular space] <-> Sulfur [cytosol]. Sulfur diffusion, spontaneous (no gene).
- Phosphoenolpyruvate [cytosol] + Sucrose [extracellular space] -> Pyruvate [cytosol] + Sucrose 6-phosphate [cytosol]. Sucrose transport via PEP:Pyr PTS, encoded by WP_093074152.1 or (WP_093072484.1 and WP_093072923.1 and WP_093072924.1) or (WP_093072851.1 and WP_093072923.1 and WP_093072924.1).
- H+ [extracellular space] + Thymidine [extracellular space] -> H+ [cytosol] + Thymidine [cytosol]. Thymidine transport in via proton symport, encoded by WP_093074144.1.
- Phosphoenolpyruvate [cytosol] + Trehalose [extracellular space] -> Pyruvate [cytosol] + Alpha,alpha'-Trehalose 6-phosphate [cytosol]. Trehalose transport via PEP:Pyr PTS (EC 2.7.1.69), encoded by WP_093072745.1 and WP_093072923.1 and WP_093072924.1.
- H+ [extracellular space] + Uracil [extracellular space] -> H+ [cytosol] + Uracil [cytosol]. Uracil transport in via proton symport, encoded by WP_093071736.1.
- H+ [extracellular space] + D-Xylose [extracellular space] -> H+ [cytosol] + D-Xylose [cytosol]. D-xylose transport in via proton symport, no gene assigned.
- ATP [cytosol] + H2O [cytosol] + Zinc [extracellular space] -> ADP [cytosol] + H+ [cytosol] + Phosphate [cytosol] + Zinc [cytosol]. Zinc transport via ABC system (EC 3.6.3.5), encoded by WP_093071639.1 or (WP_093072382.1 and WP_093072383.1).
- ATP [cytosol] + H2O [cytosol] + R Acetoin [extracellular space] -> ADP [cytosol] + H+ [cytosol] + Phosphate [cytosol] + R Acetoin [cytosol]. Acetoin transport via ABC system, encoded by WP_093072559.1 and WP_093072743.1 and WP_093072744.1 and WP_093074297.1.
- ATP [cytosol] + H2O [cytosol] + R Acetoin [cytosol] -> ADP [cytosol] + H+ [cytosol] + Phosphate [cytosol] + R Acetoin [extracellular space]. Acetoin efflux  via ABC system, encoded by WP_093072559.1 and WP_093072743.1 and WP_093072744.1 and WP_093074297.1.
- ATP [cytosol] + H2O [cytosol] + Cu2+ [extracellular space] -> ADP [cytosol] + Cu2+ [cytosol] + H+ [cytosol] + Phosphate [cytosol]. Copper transport via ABC system (EC 3.6.3.4), no gene assigned.
- ATP [cytosol] + Cu2+ [cytosol] + H2O [cytosol] -> ADP [cytosol] + H+ [cytosol] + Phosphate [cytosol] + Cu2+ [extracellular space]. Copper export via ATPase (EC 3.6.3.4), encoded by WP_093074394.1 or WP_093075454.1.
- ATP [cytosol] + H2O [cytosol] + D-Ribose [extracellular space] -> ADP [cytosol] + H+ [cytosol] + Phosphate [cytosol] + D-Ribose [cytosol]. D-ribose transport via ABC system (EC 3.6.3.17), encoded by WP_093073006.1 and WP_093073007.1 and WP_093073008.1 and WP_093073009.1.
- ATP [cytosol] + H2O [cytosol] + D-Ribose [cytosol] -> ADP [cytosol] + H+ [cytosol] + Phosphate [cytosol] + D-Ribose [extracellular space]. D ribose transport out via ABC system, encoded by WP_093073006.1 and WP_093073007.1 and WP_093073008.1 and WP_093073009.1.